IMP biosynthesis via de novo pathway in Terriglobus saanensis SP1PR4

Class: Purine metabolism. Proteins placed by automatic annotation (unreviewed entries).

Sub-pathway: IMP from 5-formamido-1-(5-phospho-D-ribosyl)imidazole-4-carboxamide
Step 1 of 1: IMP cyclohydrolase (EC 3.5.4.10); phosphoribosylaminoimidazolecarboxamide formyltransferase (EC 2.1.2.3). Genes: purH (AciPR4_0954, E8V884)
  IMP + H2O = 5-formamido-1-(5-phospho-D-ribosyl)imidazole-4-carboxamide [RHEA:18445]
  (6R)-10-formyltetrahydrofolate + 5-amino-1-(5-phospho-beta-D-ribosyl)imidazole-4-carboxamide = 5-formamido-1-(5-phospho-D-ribosyl)imidazole-4-carboxamide + (6S)-5,6,7,8-tetrahydrofolate [RHEA:22192]

Sub-pathway: N(1)-(5-phospho-D-ribosyl)glycinamide from 5-phospho-alpha-D-ribose 1-diphosphate
Step 1 of 2: amidophosphoribosyltransferase (EC 2.4.2.14). Genes: purF (AciPR4_3811, E8V203)
  5-phospho-beta-D-ribosylamine + L-glutamate + diphosphate = 5-phospho-alpha-D-ribose 1-diphosphate + L-glutamine + H2O [RHEA:14905]
Step 2 of 2: phosphoribosylamine--glycine ligase (EC 6.3.4.13). Genes: purD (AciPR4_3815, E8V207)
  5-phospho-beta-D-ribosylamine + glycine + ATP = N(1)-(5-phospho-beta-D-ribosyl)glycinamide + ADP + phosphate + H(+) [RHEA:17453]

Sub-pathway: N(2)-formyl-N(1)-(5-phospho-D-ribosyl)glycinamide from N(1)-(5-phospho-D-ribosyl)glycinamide (10-formyl THF route)
Step 1 of 1: phosphoribosylglycinamide formyltransferase 1 (EC 2.1.2.2). Genes: purN (AciPR4_0504, E8V364)
  N(1)-(5-phospho-beta-D-ribosyl)glycinamide + (6R)-10-formyltetrahydrofolate = N(2)-formyl-N(1)-(5-phospho-beta-D-ribosyl)glycinamide + (6S)-5,6,7,8-tetrahydrofolate + H(+) [RHEA:15053]

Sub-pathway: 5-amino-1-(5-phospho-D-ribosyl)imidazole from N(2)-formyl-N(1)-(5-phospho-D-ribosyl)glycinamide
Step 1 of 2: phosphoribosylformylglycinamidine synthase (EC 6.3.5.3). Genes: purL (AciPR4_3809, E8V201), purS (AciPR4_3377, E8V8U4)
  N(2)-formyl-N(1)-(5-phospho-beta-D-ribosyl)glycinamide + L-glutamine + ATP + H2O = 2-formamido-N(1)-(5-O-phospho-beta-D-ribosyl)acetamidine + L-glutamate + ADP + phosphate + H(+) [RHEA:17129]
Step 1 of 2: phosphoribosylformylglycinamidine synthase (EC 6.3.5.3); glutaminase (EC 3.5.1.2). Genes: purQ (AciPR4_2190, E8V8L3)
  N(2)-formyl-N(1)-(5-phospho-beta-D-ribosyl)glycinamide + L-glutamine + ATP + H2O = 2-formamido-N(1)-(5-O-phospho-beta-D-ribosyl)acetamidine + L-glutamate + ADP + phosphate + H(+) [RHEA:17129]
  L-glutamine + H2O = L-glutamate + NH4(+) [RHEA:15889]
Step 2 of 2: phosphoribosylformylglycinamidine cyclo-ligase (EC 6.3.3.1). Genes: purM (AciPR4_0505, E8V365)
  2-formamido-N(1)-(5-O-phospho-beta-D-ribosyl)acetamidine + ATP = 5-amino-1-(5-phospho-beta-D-ribosyl)imidazole + ADP + phosphate + H(+) [RHEA:23032]

Sub-pathway: 5-amino-1-(5-phospho-D-ribosyl)imidazole-4-carboxylate from 5-amino-1-(5-phospho-D-ribosyl)imidazole (N5-CAIR route)
Step 1 of 2: 5-(carboxyamino)imidazole ribonucleotide synthase (EC 6.3.4.18). Genes: purK (AciPR4_0079, E8UYB0)
  5-amino-1-(5-phospho-beta-D-ribosyl)imidazole + hydrogencarbonate + ATP = 5-carboxyamino-1-(5-phospho-D-ribosyl)imidazole + ADP + phosphate + 2 H(+) [RHEA:19317]
Step 2 of 2: 5-(carboxyamino)imidazole ribonucleotide mutase (EC 5.4.99.18). Genes: purE (AciPR4_0080, E8UYX6)
  5-carboxyamino-1-(5-phospho-D-ribosyl)imidazole + H(+) = 5-amino-1-(5-phospho-D-ribosyl)imidazole-4-carboxylate [RHEA:13193]

Sub-pathway: 5-amino-1-(5-phospho-D-ribosyl)imidazole-4-carboxamide from 5-amino-1-(5-phospho-D-ribosyl)imidazole-4-carboxylate
Step 1 of 2: phosphoribosylaminoimidazolesuccinocarboxamide synthase (EC 6.3.2.6). Genes: purC (AciPR4_2498, E8UZJ8)
  5-amino-1-(5-phospho-D-ribosyl)imidazole-4-carboxylate + L-aspartate + ATP = (2S)-2-[5-amino-1-(5-phospho-beta-D-ribosyl)imidazole-4-carboxamido]succinate + ADP + phosphate + 2 H(+) [RHEA:22628]
Step 2 of 2: adenylosuccinate lyase (EC 4.3.2.2). Genes: AciPR4_1782 (E8V4W0)
  (2S)-2-[5-amino-1-(5-phospho-beta-D-ribosyl)imidazole-4-carboxamido]succinate = 5-amino-1-(5-phospho-beta-D-ribosyl)imidazole-4-carboxamide + fumarate [RHEA:23920]
  N(6)-(1,2-dicarboxyethyl)-AMP = fumarate + AMP [RHEA:16853]

Sub-pathway: formate from 10-formyl-5,6,7,8-tetrahydrofolate
Step 1 of 1: formyltetrahydrofolate deformylase (EC 3.5.1.10). Genes: purU (AciPR4_3572, E8UYV9)
  (6R)-10-formyltetrahydrofolate + H2O = (6S)-5,6,7,8-tetrahydrofolate + formate + H(+) [RHEA:19833]
